Glycogen biosynthesis in Mycobacterium bourgelatii

Class: Glycan biosynthesis. Proteins placed by automatic annotation (unreviewed entries).

Member: glucose-1-phosphate adenylyltransferase (EC 2.7.7.27). Genes: glgC (MBOU_42570, A0A7I9YU94)
  alpha-D-glucose 1-phosphate + ATP + H(+) = ADP-alpha-D-glucose + diphosphate [RHEA:12120]
Member: maltokinase (EC 2.7.1.175). Genes: mak (MBOU_60260, A0A7I9YZ28)
  D-maltose + ATP = alpha-maltose 1-phosphate + ADP + H(+) [RHEA:31915]
Member: starch synthase (maltosyl-transferring) (EC 2.4.99.16). Genes: glgE (MBOU_40700, A0A7I9YTL5)
  alpha-maltose 1-phosphate + [(1->4)-alpha-D-glucosyl](n) = [(1->4)-alpha-D-glucosyl](n+2) + phosphate [RHEA:42692]
Other members. Genes: glgB (MBOU_40710, A0A7I9YTL3)
